A KEGG organism pathway
Organism: Rugamonas sp. DEMB1 (Prokaryotes > Bacteria > Betaproteobacteria > Rugamonas)
Derived from the reference map by orthology, which does not show that the pathway is active here.

Reaction sequence 1 (genes listed for only part of it):
1) D-Glyceraldehyde 3-phosphate + Pyruvate <=> 1-Deoxy-D-xylulose 5-phosphate. Pyruvate + D-Glyceraldehyde 3-phosphate <=> 1-Deoxy-D-xylulose 5-phosphate + CO2 (R05636, EC 2.2.1.7). Catalysed by 1-deoxy-D-xylulose-5-phosphate synthase: dxs (QC826_24585).
2) 1-Deoxy-D-xylulose 5-phosphate => 2-C-Methyl-D-erythritol 4-phosphate. 2-C-Methyl-D-erythritol 4-phosphate + NADP+ <=> 1-Deoxy-D-xylulose 5-phosphate + NADPH + H+ (R05688, EC 1.1.1.267). Catalysed by 1-deoxy-D-xylulose-5-phosphate reductoisomerase: ispC (QC826_16300).
3) 2-C-Methyl-D-erythritol 4-phosphate => 4-(Cytidine 5'-diphospho)-2-C-methyl-D-erythritol. 2-C-Methyl-D-erythritol 4-phosphate + CTP <=> 4-(Cytidine 5'-diphospho)-2-C-methyl-D-erythritol + Diphosphate (R05633, EC 2.7.7.60). Catalysed by 2-C-methyl-D-erythritol 4-phosphate cytidylyltransferase: ispD (QC826_08190).
4) 4-(Cytidine 5'-diphospho)-2-C-methyl-D-erythritol => 2-Phospho-4-(cytidine 5'-diphospho)-2-C-methyl-D-erythritol. 4-(Cytidine 5'-diphospho)-2-C-methyl-D-erythritol + ATP <=> 2-Phospho-4-(cytidine 5'-diphospho)-2-C-methyl-D-erythritol + ADP (R05634, EC 2.7.1.148). Catalysed by 4-diphosphocytidyl-2-C-methyl-D-erythritol kinase: ispE (QC826_26960).
5) 2-Phospho-4-(cytidine 5'-diphospho)-2-C-methyl-D-erythritol => 2-C-Methyl-D-erythritol 2,4-cyclodiphosphate. 2-Phospho-4-(cytidine 5'-diphospho)-2-C-methyl-D-erythritol <=> 2-C-Methyl-D-erythritol 2,4-cyclodiphosphate + CMP (R05637, EC 4.6.1.12). Catalysed by 2-C-methyl-D-erythritol 2,4-cyclodiphosphate synthase: ispF (QC826_08195).
6) 2-C-Methyl-D-erythritol 2,4-cyclodiphosphate => 1-Hydroxy-2-methyl-2-butenyl 4-diphosphate. 2-C-Methyl-D-erythritol 2,4-cyclodiphosphate + 2 Reduced ferredoxin <=> 1-Hydroxy-2-methyl-2-butenyl 4-diphosphate + H2O + 2 Oxidized ferredoxin (R08689, EC 1.17.7.1). Catalysed by (E)-4-hydroxy-3-methylbut-2-enyl-diphosphate synthase: ispG (QC826_07395). Alternatively: 1-Hydroxy-2-methyl-2-butenyl 4-diphosphate + H2O + Oxidized flavodoxin <=> 2-C-Methyl-D-erythritol 2,4-cyclodiphosphate + Reduced flavodoxin (R10859, EC 1.17.7.3). Catalysed by (E)-4-hydroxy-3-methylbut-2-enyl-diphosphate synthase: ispG.
7) 1-Hydroxy-2-methyl-2-butenyl 4-diphosphate => Isopentenyl diphosphate. 1-Hydroxy-2-methyl-2-butenyl 4-diphosphate + 2 Reduced ferredoxin + 2 H+ <=> Isopentenyl diphosphate + 2 Oxidized ferredoxin + H2O (R05884, EC 1.17.7.4). Catalysed by 4-hydroxy-3-methylbut-2-en-1-yl diphosphate reductase: ispH (QC826_04940).
8) Isopentenyl diphosphate <=> Dimethylallyl diphosphate. Reaction R01123. No gene is listed for this step.

Reaction sequence 2 (genes listed for only part of it):
1) Dimethylallyl diphosphate + Isopentenyl diphosphate => Geranyl diphosphate. Dimethylallyl diphosphate + Isopentenyl diphosphate <=> Diphosphate + Geranyl diphosphate (R01658, EC 2.5.1.1). Catalysed by farnesyl diphosphate synthase: QC826_24590.
2) Geranyl diphosphate + Isopentenyl diphosphate => trans,trans-Farnesyl diphosphate. Geranyl diphosphate + Isopentenyl diphosphate <=> Diphosphate + trans,trans-Farnesyl diphosphate (R02003, EC 2.5.1.10). Catalysed by farnesyl diphosphate synthase: QC826_24590.
3) trans,trans-Farnesyl diphosphate + Isopentenyl diphosphate => Geranylgeranyl diphosphate. Reaction R02061. No gene is listed for this step.

Further reactions:
* Acetyl-CoA <=> Acetoacetyl-CoA. 2 Acetyl-CoA <=> CoA + Acetoacetyl-CoA (R00238, EC 2.3.1.16, 2.3.1.9). Catalysed by acetyl-CoA C-acetyltransferase: QC826_12180, QC826_28680, QC826_30010, QC826_14105.
* trans-Anhydromevalonate 5-phosphate => Isopentenyl phosphate. trans-Anhydromevalonate 5-phosphate <=> Isopentenyl phosphate + CO2 (R12895, EC 4.1.1.126). Catalysed by flavin prenyltransferase: QC826_30045.
* 1-Hydroxy-2-methyl-2-butenyl 4-diphosphate => Dimethylallyl diphosphate. Dimethylallyl diphosphate + 2 Oxidized ferredoxin + H2O <=> 1-Hydroxy-2-methyl-2-butenyl 4-diphosphate + 2 Reduced ferredoxin + 2 H+ (R08210, EC 1.17.7.4). Catalysed by 4-hydroxy-3-methylbut-2-en-1-yl diphosphate reductase: ispH.
* trans,trans-Farnesyl diphosphate => di-trans,poly-cis-Undecaprenyl diphosphate. trans,trans-Farnesyl diphosphate + 8 Isopentenyl diphosphate <=> di-trans,poly-cis-Undecaprenyl diphosphate + 8 Diphosphate (R06447, EC 2.5.1.31). Catalysed by undecaprenyl diphosphate synthase: uppS (QC826_16310).
* trans,trans-Farnesyl diphosphate => all-trans-Octaprenyl diphosphate. trans,trans-Farnesyl diphosphate + 5 Isopentenyl diphosphate <=> all-trans-Octaprenyl diphosphate + 5 Diphosphate (R09248, EC 2.5.1.90). Catalysed by octaprenyl-diphosphate synthase: ispB (QC826_23465).
* S-Farnesyl protein => Protein C-terminal S-farnesyl-L-cysteine. S-Farnesyl protein + H2O <=> Protein C-terminal S-farnesyl-L-cysteine + Peptide (R09845, EC 3.4.24.84). Catalysed by STE24 endopeptidase: QC826_20795.

Name of this pathway: Terpenoid backbone biosynthesis - Rugamonas sp. DEMB1
KEGG pathway rug00900
Class: Metabolism > Metabolism of terpenoids and polyketides
